A KEGG organism pathway
Organism: Sinocyclocheilus anshuiensis (Eukaryotes > Animals > Fishes > Cypriniformes)
Projected from a reference pathway through KEGG orthologs, so not all of it need apply to this organism.

Genes:
- get3 (107675381): ATPase asna1 [K01551; EC 7.3.2.7, 7.3.-.-]
- srp14 (107678710): signal recognition particle subunit SRP14 [K03104]
- 107689300: signal recognition particle 54 kDa protein-like [K03106; EC 3.6.5.4]
- 107693187: signal recognition particle 54 kDa protein [K03106; EC 3.6.5.4]
- srp68 (107702985): signal recognition particle subunit SRP68 [K03107]
- 107679275: mitochondrial inner membrane protein OXA1L-like [K03217]
- oxa1l (107683526): mitochondrial inner membrane protein OXA1L-like [K03217]
- 107686695: protein transport protein SEC61 subunit gamma and related proteins [K07342]
- 107695396: protein transport protein SEC61 subunit gamma and related proteins [K07342]
- 107695412: protein transport protein SEC61 subunit gamma and related proteins [K07342]
- 107657724: protein transport protein SEC61 subunit beta [K09481]
- 107687816: protein transport protein SEC61 subunit beta [K09481]
- 107686376: 78 kDa glucose-regulated protein-like [K09490; EC 5.6.1.10]
- 107686377: 78 kDa glucose-regulated protein-like [K09490; EC 5.6.1.10]
- 107686379: 78 kDa glucose-regulated protein-like [K09490; EC 5.6.1.10]
- hspa5 (107687227): 78 kDa glucose-regulated protein isoform X1 [K09490; EC 5.6.1.10]
- 107679486: translocation protein SEC63 homolog [K09540]
- 107696131: translocation protein SEC63 homolog [K09540]
- 107662307: mitochondrial inner membrane protease subunit 1-like [K09647; EC 3.4.21.-]
- 107667808: mitochondrial inner membrane protease subunit 1-like isoform X1 [K09647; EC 3.4.21.-]
- 107661462: mitochondrial inner membrane protease subunit 2-like isoform X1 [K09648; EC 3.4.21.-]
- 107696251: mitochondrial inner membrane protease subunit 2 isoform X1 [K09648; EC 3.4.21.-]
- 107657870: protein transport protein SEC61 subunit alpha [K10956]
- 107666996: protein transport protein SEC61 subunit alpha [K10956]
- 107667387: protein transport protein SEC61 subunit alpha [K10956]
- sec61a1a (107673516): protein transport protein SEC61 subunit alpha [K10956]
- srprb (107662584): signal recognition particle receptor subunit beta [K12272]
- 107659352: translocation protein SEC62 [K12275]
- 107684396: translocation protein SEC62 [K12275]
- 107680421: signal peptidase complex subunit 1-like [K12946; EC 3.4.-.-]
- spcs2 (107684023): signal peptidase complex subunit 2 [K12947; EC 3.4.-.-]
- 107690358: signal peptidase complex catalytic subunit SEC11A-like [K13280; EC 3.4.21.89]
- sec11a (107691153): signal peptidase complex catalytic subunit SEC11A isoform X1 [K13280; EC 3.4.21.89]
- 107656077: small glutamine-rich tetratricopeptide repeat-containing protein alpha-like [K16365]
- sgta (107674559): small glutamine-rich tetratricopeptide repeat-containing protein alpha-like isoform X1 [K16365]
- get1 (107655820): tail-anchored protein insertion receptor [K22384]
- 107677051: tail-anchored protein insertion receptor [K22384]
- 107660479: Golgi to ER traffic protein 4 homolog [K23387]
- get4 (107678333): Golgi to ER traffic protein 4 homolog [K23387]
- ubl4a (107665196): ubiquitin-like protein 4A [K23388]
- 107678422: ubiquitin-like protein 4A [K23388]
- 107683286: large proline-rich protein BAG6-like [K23390]
- 107687076: large proline-rich protein BAG6-like isoform X1 [K23390]
- 107691523: large proline-rich protein BAG6 isoform X1 [K23390]
- 107704762: large proline-rich protein BAG6-like isoform X1 [K23390]

Name of this pathway: Protein export - Sinocyclocheilus anshuiensis
KEGG pathway sanh03060
Class: Genetic Information Processing > Folding, sorting and degradation
